KLK4: predicted functional interactions
Reactome functional interaction network. Organism: Homo sapiens.

KLK4 has a predicted functional interaction (classifier score) with MMP20 (0.89).